Protein lipoylation via endogenous pathway in Polynucleobacter victoriensis

Class: Protein modification. Proteins placed by automatic annotation (unreviewed entries).

Sub-pathway: protein N(6)-(lipoyl)lysine from octanoyl-[acyl-carrier-protein]
Step 1 of 2: lipoyl(octanoyl) transferase (EC 2.3.1.181). Genes: lipB (SAMN06295916_1021, A0A212TDJ4)
  octanoyl-[ACP] + L-lysyl-[protein] = N(6)-octanoyl-L-lysyl-[protein] + holo-[ACP] + H(+) [RHEA:17665]
Step 2 of 2: lipoyl synthase (EC 2.8.1.8). Genes: lipA (SAMN06295916_1022, A0A212TE52)
  [[Fe-S] cluster scaffold protein carrying a second [4Fe-4S](2+) cluster] + N(6)-octanoyl-L-lysyl-[protein] + 2 oxidized [2Fe-2S]-[ferredoxin] + 2 S-adenosyl-L-methionine + 4 H(+) = [[Fe-S] cluster scaffold protein] + N(6)-[(R)-dihydrolipoyl]-L-lysyl-[protein] + 4 Fe(3+) + 2 hydrogen sulfide + 2 5'-deoxyadenosine + 2 L-methionine + 2 reduced [2Fe-2S]-[ferredoxin] [RHEA:16585]
